MapMan bin: Protein modification > cysteine disulfide formation > chloroplast > thiol-disulfide oxidoreductase (LTO1)
Species: Digitaria exilis
Database: MapMan bin assignment (PLAZA 5.0)
Identifier: 18.12.2.1
Parent bin: Protein modification > cysteine disulfide formation > chloroplast

Genes assigned to this bin (3):
- Dexi9A01G0048020
- Dexi9B01G0047430
- DexiUA01G0008110
